DTDP-L-rhamnose biosynthesis in Insolitispirillum peregrinum

Class: Carbohydrate biosynthesis. Proteins placed by automatic annotation (unreviewed entries).

Member: dTDP-4-dehydrorhamnose 3,5-epimerase (EC 5.1.3.13). Genes: SAMN05421779_106151 (A0A1N7P906)
  dTDP-4-dehydro-6-deoxy-alpha-D-glucose = dTDP-4-dehydro-beta-L-rhamnose [RHEA:16969]
Member: dTDP-4-dehydrorhamnose reductase (EC 1.1.1.133). Genes: SAMN05421779_102127 (A0A1N7JDA4), SAMN05421779_103485 (A0A1N7LPY6), SAMN05421779_106149 (A0A1N7P8U9)
  dTDP-beta-L-rhamnose + NADP(+) = dTDP-4-dehydro-beta-L-rhamnose + NADPH + H(+) [RHEA:21796]
